Organism: Streptomyces sporangiiformans. Proteins placed by automatic annotation (unreviewed entries).

Member: glutamate--cysteine ligase (EC 6.3.2.2). Genes: egtA (FGD71_032915, A0A505DIN7)
  L-cysteine + L-glutamate + ATP = gamma-L-glutamyl-L-cysteine + ADP + phosphate + H(+) [RHEA:13285]
Member: L-histidine N(alpha)-methyltransferase (EC 2.1.1.44). Genes: egtD (FGD71_032930, A0A505D711)
  L-histidine + 3 S-adenosyl-L-methionine = hercynine + 3 S-adenosyl-L-homocysteine + 3 H(+) [RHEA:38471]
Member: gamma-glutamyl hercynylcysteine S-oxide synthase (EC 1.14.99.50). Genes: egtB (FGD71_032920, A0A505D6A9)
  gamma-L-glutamyl-L-cysteine + hercynine + O2 = gamma-L-glutamyl-hercynylcysteine S-oxide + H2O [RHEA:42672]
Member: gamma-glutamyl hercynylcysteine S-oxide hydrolase (EC 3.5.1.118). Genes: egtC (FGD71_032925, A0A505DK03)
  gamma-L-glutamyl-hercynylcysteine S-oxide + H2O = S-(hercyn-2-yl)-L-cysteine S-oxide + L-glutamate [RHEA:42684]

Pathway: ergothioneine biosynthesis (amino-acid biosynthesis) in Streptomyces sporangiiformans.
